Organism: Castor canadensis. Proteins placed by automatic annotation (unreviewed entries).

Sub-pathway: dimethylallyl diphosphate from isopentenyl diphosphate
Step 1 of 1: isopentenyl-diphosphate Delta-isomerase (EC 5.3.3.2). Genes: Idi1 (A0A8B7UVI8)
  isopentenyl diphosphate = dimethylallyl diphosphate [RHEA:23284]

Pathway: dimethylallyl diphosphate biosynthesis (isoprenoid biosynthesis) in Castor canadensis.
